L-valine degradation in Vombatus ursinus

Class: Amino-acid degradation. Proteins placed by automatic annotation (unreviewed entries).

Member: 3-hydroxyisobutyrate dehydrogenase (EC 1.1.1.31). Genes: LOC114050669 (A0A4X2JT01), LOC114050670 (A0A4X2LXA1)
  3-hydroxy-2-methylpropanoate + NAD(+) = 2-methyl-3-oxopropanoate + NADH + H(+) [RHEA:17681]
Member: 3-hydroxyisobutyryl-CoA hydrolase (EC 3.1.2.4). Genes: HIBCH (A0A4X2LQ48)
  3-hydroxy-2-methylpropanoyl-CoA + H2O = 3-hydroxy-2-methylpropanoate + CoA + H(+) [RHEA:20888]
